Organism: Secale cereale
Source: MapMan bin assignment (PLAZA 5.0)

Genes assigned to this bin (7):
GWHGASIY038955, GWHGASIY009137, GWHGASIY033658, GWHGASIY026840, GWHGASIY006416, GWHGASIY020232, GWHGASIY016963

MapMan bin: RNA biosynthesis > transcriptional regulation > transcription factor (EIL)
Identifier: 15.5.11
Parent bin: RNA biosynthesis > transcriptional regulation
